# Folate transport and metabolism - Streptococcus equinus
KEGG pathway seqi04981
Organism: Streptococcus equinus (Prokaryotes > Bacteria > Bacilli > Streptococcus)
Derived from the reference map by orthology, which does not show that the pathway is active here.
Only part of this genome's gene assignments is listed here.
Class: Organismal Systems > Digestive system

[Genes]
A6J79_05870: dihydrofolate reductase [K00287; EC 1.5.1.3]
A6J79_05890: homocysteine S-methyltransferase [K00547; EC 2.1.1.10]
A6J79_05865: thymidylate synthase [K00560; EC 2.1.1.45]
glyA (A6J79_08995): serine hydroxymethyltransferase [K00600; EC 2.1.2.1]
A6J79_02085: 5-formyltetrahydrofolate cyclo-ligase [K01934; EC 6.3.3.2]
